Organism: Glycine max
Source: MapMan bin assignment (MapMan store resource 533)

Genes assigned to this bin (4):
- LOC100800438 (eukaryotic translation initiation factor)
- LOC100781275 (eukaryotic translation initiation factor)
- LOC100789296 (eukaryotic translation initiation factor)
- LOC100816500 (eukaryotic translation initiation factor)

MapMan bin: Protein biosynthesis > translation initiation > mRNA loading > eIF-iso4F unwinding complex > component eIF-iso4G
Identifier: 17.3.2.4.2
Parent bin: Protein biosynthesis > translation initiation > mRNA loading > eIF-iso4F unwinding complex
